# One carbon pool by folate - Megasphaera sueciensis
KEGG pathway msue00670
Organism: Megasphaera sueciensis (Prokaryotes > Bacteria > other Bacillota > Megasphaera)
Derived from the reference map by orthology, which does not show that the pathway is active here.
Only part of this genome's gene assignments is listed here.
Class: Metabolism > Metabolism of cofactors and vitamins

Reactions
* L-Methionine => S-Adenosyl-L-methionine. Orthophosphate + Diphosphate + S-Adenosyl-L-methionine <=> ATP + L-Methionine + H2O (R00177, EC 2.5.1.6). Catalysed by S-adenosylmethionine synthetase: metK (NXG62_03395).
